L-kynurenine degradation in Ramlibacter rhizophilus

Class: Amino-acid degradation. Proteins placed by automatic annotation (unreviewed entries).

Sub-pathway: L-alanine and anthranilate from L-kynurenine
Step 1 of 1: kynureninase (EC 3.7.1.3). Genes: kynU (EZ242_20050, A0A4Z0BFB7)
  3-hydroxy-L-kynurenine + H2O = 3-hydroxyanthranilate + L-alanine + H(+) [RHEA:25143]
  L-kynurenine + H2O = anthranilate + L-alanine + H(+) [RHEA:16813]
